MapMan bin: Cell cycle organisation > mitosis and meiosis > chromatin condensation > condensin I/II complex > component CAP-E2/SMC2
Species: Quercus lobata
Database: MapMan bin assignment (PLAZA 5.0)
Identifier: 13.3.1.1.2
Parent bin: Cell cycle organisation > mitosis and meiosis > chromatin condensation > condensin I/II complex

Genes assigned to this bin (3):
- LOC115959734 (structural maintenance of chromosomes protein 2-1-like)
- QL09p005491
- QL09p005526
